Cuzd1
Organism: Rattus norvegicus (translated from human by orthology)
Evidence: text mining, prediction, high-throughput screens or automatic expansion of pathway diagrams; not curated as such by hand
Identifier: F1M8L3

Text-mined or predicted regulation:
- Transcription factors without a cited paper, each regulates transcription of Cuzd1: Egr1, Tal1 [PAZAR, DoRothEA confidence D]; Prdm14 [HOCOMOCO, PAZAR, DoRothEA confidence C]; Tcf12 [ENCODE-proximal]